Pathway: Valine, leucine and isoleucine degradation - Flagellimonas aurea
KEGG pathway faw00280
Organism: Flagellimonas aurea (Prokaryotes > Bacteria > Bacteroidota > Flagellimonas)
Projected from a reference pathway through KEGG orthologs, so not all of it need apply to this organism.
Only part of this genome's gene assignments is listed here.
Class: Metabolism > Amino acid metabolism

Reactions
  L-Leucine <=> 4-Methyl-2-oxopentanoate. L-Leucine + 2-Oxoglutarate <=> 4-Methyl-2-oxopentanoate + L-Glutamate (R01090, EC 2.6.1.42). Catalysed by branched-chain amino acid aminotransferase: ABWH94_14110.
  Enzyme N6-(dihydrolipoyl)lysine => Enzyme N6-(lipoyl)lysine. Enzyme N6-(dihydrolipoyl)lysine + NAD+ <=> Enzyme N6-(lipoyl)lysine + NADH + H+ (R07618, EC 1.8.1.4). Catalysed by dihydrolipoyl dehydrogenase: lpdA (ABWH94_12395), lpdA (ABWH94_16570), lpdA (ABWH94_16885).
  Propanoyl-CoA => (S)-Methylmalonyl-CoA. ATP + Propanoyl-CoA + HCO3- <=> ADP + Orthophosphate + (S)-Methylmalonyl-CoA (R01859, EC 6.4.1.3). Catalysed by propionyl-CoA carboxylase beta subunit: ABWH94_09875.
  L-Valine <=> 3-Methyl-2-oxobutanoic acid. L-Valine + 2-Oxoglutarate <=> 3-Methyl-2-oxobutanoic acid + L-Glutamate (R01214, EC 2.6.1.42). Catalysed by branched-chain amino acid aminotransferase: ABWH94_14110.
  L-Isoleucine <=> (S)-3-Methyl-2-oxopentanoic acid. L-Isoleucine + 2-Oxoglutarate <=> (S)-3-Methyl-2-oxopentanoic acid + L-Glutamate (R02199, EC 2.6.1.42). Catalysed by branched-chain amino acid aminotransferase: ABWH94_14110.
